Organism: Aquilegia oxysepala
Source: MapMan bin assignment (PLAZA 5.0)

Phase (8):
Aqoxy1G02185, Aqoxy2G00665, Aqoxy2G00667, Aqoxy2G00719, Aqoxy3G00478, Aqoxy3G01252, Aqoxy5G03714, Aqoxy7G00765

Transfer phase (8):
Aqoxy2G02641, Aqoxy3G01574, Aqoxy3G02632, Aqoxy6G00125, Aqoxy6G00238, Aqoxy6G00443, Aqoxy7G01822, Aqoxy7G02984

MapMan bin: Coenzyme metabolism > iron-sulfur cluster assembly machinery > plastidial SUF system
Identifier: 7.11.1
Parent bin: Coenzyme metabolism > iron-sulfur cluster assembly machinery
Child terms with annotated genes: Coenzyme metabolism > iron-sulfur cluster assembly machinery > plastidial SUF system > assembly phase (8); Coenzyme metabolism > iron-sulfur cluster assembly machinery > plastidial SUF system > transfer phase (8)
